Glycine and Serine Metabolism in Kribbia dieselivorans NBRC 106261
Subsystem of EMBL GEMs Kribbia dieselivorans NBRC 106261, a genome-scale metabolic model of Kribbia dieselivorans NBRC 106261. It holds 9 reactions and 8 genes.
The model file names no subsystems; reactions are grouped by the subsystem or pathway that their identifiers have in BiGG, VMH, KEGG or MetaCyc, so a group may be only a fragment of its pathway.

- NADP+ + D-Serine ⇌ 2-Aminomalonate semialdehyde + H+ + NADPH in the cytosol. D-serine dehydrogenase, encoded by WP_068398993.1.
- NADP+ + L-Serine ⇌ 2-Aminomalonate semialdehyde + H+ + NADPH in the cytosol. L-serine dehydrogenase (EC 1.1.1.276), encoded by WP_068396071.1 or WP_068398993.1.
- ATP + (R)-Glycerate → D-Glycerate 2-phosphate + ADP + H+ in the cytosol. Glycerate kinase (EC 2.7.1.31), encoded by WP_068398608.1.
- 3-Phospho-D-glycerate + NAD+ → 3-Phosphohydroxypyruvate + H+ + NADH in the cytosol. Phosphoglycerate dehydrogenase (EC 1.1.1.95), encoded by WP_068399377.1.
- 3-Phosphohydroxypyruvate + L-Glutamate → 2-Oxoglutarate + O-Phospho-L-serine in the cytosol. Phosphoserine transaminase (EC 2.6.1.52), encoded by WP_068400167.1.
- H2O + O-Phospho-L-serine → Phosphate + L-Serine in the cytosol. Phosphoserine phosphatase (L-serine) (EC 3.1.3.3), encoded by WP_068397974.1.
- L-Serine + 5,6,7,8-Tetrahydrofolate ⇌ Glycine + H2O + 5,10-Methylenetetrahydrofolate in the cytosol. Glycine hydroxymethyltransferase, reversible (EC 2.1.2.1), encoded by WP_068397149.1.
- L-Serine → Ammonium + Pyruvate in the cytosol. L-serine deaminase (EC 4.3.1.19), encoded by WP_068402957.1.
- NAD+ + L-Threonine → L-2-Amino-3-oxobutanoate + H+ + NADH in the cytosol. L-threonine dehydrogenase (EC 1.1.1.103), no gene assigned.